One subsystem of EMBL GEMs Bacillus okuhidensis DSM 13666, a genome-scale metabolic model of Bacillus okuhidensis DSM 13666: 11 reactions and 6 genes.
The model file names no subsystems; reactions are grouped by the subsystem or pathway that their identifiers have in BiGG, VMH, KEGG or MetaCyc, so a group may be only a fragment of its pathway.

- H2O + 3'-AMP -> Adenosine + Phosphate in the cytosol. 3  nucleotidase  3  AMP (EC 3.1.3.6), encoded by FED51_RS00155.
- H2O + 3'-UMP -> Phosphate + Uridine in the cytosol. 3  nucleotidase  3  UMP (EC 3.1.3.6), encoded by FED51_RS00155.
- H2O + 3'-cmp -> Cytidine + Phosphate in the cytosol. 3  nucleotidase  3  cMP (EC 3.1.3.6), encoded by FED51_RS00155.
- H2O + 3'-GMP -> Guanosine + Phosphate in the cytosol. 3  nucleotidase  guanosine 3  phosphate (EC 3.1.3.6), encoded by FED51_RS00155.
- GTP + Nicotinamide adenine dinucleotide -> GDP + H+ + Nicotinamide adenine dinucleotide phosphate in the cytosol. NAD kinase  GTP (EC 2.7.1.23), encoded by FED51_RS14495.
- DATP + Nicotinamide adenine dinucleotide -> DADP + H+ + Nicotinamide adenine dinucleotide phosphate in the cytosol. NAD kinase  dATP (EC 2.7.1.23), encoded by FED51_RS14495.
- DGTP + Nicotinamide adenine dinucleotide -> DGDP + H+ + Nicotinamide adenine dinucleotide phosphate in the cytosol. NAD kinase  dGTP (EC 2.7.1.23), encoded by FED51_RS14495.
- DCTP + Nicotinamide adenine dinucleotide -> DCDP + H+ + Nicotinamide adenine dinucleotide phosphate in the cytosol. NAD kinase  dCTP (EC 2.7.1.23), encoded by FED51_RS14495.
- DTTP + Nicotinamide adenine dinucleotide -> DTDP + H+ + Nicotinamide adenine dinucleotide phosphate in the cytosol. NAD kinase  dTTP (EC 2.7.1.23), encoded by FED51_RS14495.
- ATP + N2-Formyl-N1-(5-phospho-D-ribosyl)glycinamide + L-Glutamine + H2O -> ADP + 2-(Formamido)-N1-(5-phospho-D-ribosyl)acetamidine + L-Glutamate + 2 H+ + Phosphate in the cytosol. Phosphoribosylformylglycinamidine synthase (EC 6.3.5.3), encoded by purS and purQ and purL.
- ATP + 2-(Formamido)-N1-(5-phospho-D-ribosyl)acetamidine -> ADP + 5-amino-1-(5-phospho-D-ribosyl)imidazole + H+ + Phosphate in the cytosol. Phosphoribosylaminoimidazole synthetase (EC 6.3.3.1), encoded by purM.

Genes: FED51_RS00155, FED51_RS14495, purM, purS, purQ, purL

Subsystem: Nucleotides and nucleic acids